A KEGG organism pathway
Organism: Bradysia coprophila (Eukaryotes > Animals > Insects > Diptera)
Derived from the reference map by orthology, which does not show that the pathway is active here.

[Reaction sequence 1]
Step 1: alpha-D-Glucose => alpha-D-Glucose 6-phosphate. ATP + alpha-D-Glucose <=> ADP + alpha-D-Glucose 6-phosphate (R01786, EC 2.7.1.1). Catalysed by hexokinase: 119066381, Hex-A (119070984), 119079496, 119081039, 119083460.
Step 2: alpha-D-Glucose 6-phosphate <=> D-Fructose 6-phosphate (R13199, EC 5.3.1.9). Catalysed by glucose-6-phosphate isomerase: Pgi (119085323).
Step 3: D-Fructose 6-phosphate => D-Fructose 1,6-bisphosphate. ATP + D-Fructose 6-phosphate <=> ADP + D-Fructose 1,6-bisphosphate (R00756, EC 2.7.1.11). Catalysed by 6-phosphofructokinase 1: Pfk (119073997).
Step 4: D-Fructose 1,6-bisphosphate <=> Glycerone phosphate + D-Glyceraldehyde 3-phosphate (R01068, EC 4.1.2.13). Catalysed by fructose-bisphosphate aldolase, class I: 119066266.
Step 5: Glycerone phosphate <=> D-Glyceraldehyde 3-phosphate. D-Glyceraldehyde 3-phosphate <=> Glycerone phosphate (R01015, EC 5.3.1.1). Catalysed by triosephosphate isomerase (TIM): Tpi (119067891).
Step 6: D-Glyceraldehyde 3-phosphate <=> 3-Phospho-D-glyceroyl phosphate. D-Glyceraldehyde 3-phosphate + Orthophosphate + NAD+ <=> 3-Phospho-D-glyceroyl phosphate + NADH + H+ (R01061, EC 1.2.1.12). Catalysed by glyceraldehyde 3-phosphate dehydrogenase (phosphorylating): 119072496.
Step 7: 3-Phospho-D-glyceroyl phosphate <=> 3-Phospho-D-glycerate. ATP + 3-Phospho-D-glycerate <=> ADP + 3-Phospho-D-glyceroyl phosphate (R01512, EC 2.7.2.3). Catalysed by phosphoglycerate kinase: 119079827, Pgk (119085939).
Step 8: 3-Phospho-D-glycerate <=> 2-Phospho-D-glycerate. 2-Phospho-D-glycerate <=> 3-Phospho-D-glycerate (R01518, EC 5.4.2.11). Catalysed by 2,3-bisphosphoglycerate-dependent phosphoglycerate mutase: Pglym78 (119067943).
Step 9: 2-Phospho-D-glycerate <=> Phosphoenolpyruvate. 2-Phospho-D-glycerate <=> Phosphoenolpyruvate + H2O (R00658, EC 4.2.1.11). Catalysed by enolase 1/2/3: Eno (119083009).
Step 10: Phosphoenolpyruvate => Pyruvate. ATP + Pyruvate <=> ADP + Phosphoenolpyruvate (R00200, EC 2.7.1.40). Catalysed by pyruvate kinase: 119070442.

[Reaction sequence 2]
Step 1: Oxaloacetate => Phosphoenolpyruvate. GTP + Oxaloacetate <=> GDP + Phosphoenolpyruvate + CO2 (R00431, EC 4.1.1.32). Catalysed by phosphoenolpyruvate carboxykinase (GTP): Pepck1 (119071892). Alternatively: ITP + Oxaloacetate <=> IDP + Phosphoenolpyruvate + CO2 (R00726, EC 4.1.1.32). Catalysed by phosphoenolpyruvate carboxykinase (GTP): Pepck1.
Step 2: Phosphoenolpyruvate <=> 2-Phospho-D-glycerate. Reaction R00658 (Eno), as in step 9 of reaction sequence 1.
Step 3: 2-Phospho-D-glycerate <=> 3-Phospho-D-glycerate. Reaction R01518 (Pglym78), as in step 8 of reaction sequence 1.
Step 4: 3-Phospho-D-glycerate <=> 3-Phospho-D-glyceroyl phosphate. Reaction R01512 (119079827, Pgk), as in step 7 of reaction sequence 1.
Step 5: 3-Phospho-D-glyceroyl phosphate <=> D-Glyceraldehyde 3-phosphate. Reaction R01061 (119072496), as in step 6 of reaction sequence 1.
Step 6: D-Glyceraldehyde 3-phosphate <=> Glycerone phosphate. Reaction R01015 (Tpi), as in step 5 of reaction sequence 1.
Step 7: Glycerone phosphate + D-Glyceraldehyde 3-phosphate <=> D-Fructose 1,6-bisphosphate. Reaction R01068 (119066266), as in step 4 of reaction sequence 1.
Step 8: D-Fructose 1,6-bisphosphate => D-Fructose 6-phosphate. D-Fructose 1,6-bisphosphate + H2O <=> D-Fructose 6-phosphate + Orthophosphate (R00762, EC 3.1.3.11). Catalysed by fructose-1,6-bisphosphatase I: fbp (119080068).

[Reaction sequence 3]
Step 1: Pyruvate + Thiamin diphosphate => 2-(alpha-Hydroxyethyl)thiamine diphosphate. Pyruvate + Thiamin diphosphate <=> 2-(alpha-Hydroxyethyl)thiamine diphosphate + CO2 (R00014, EC 1.2.4.1). Catalysed by pyruvate dehydrogenase E1 component subunit alpha: 119066897, 119076525; pyruvate dehydrogenase E1 component subunit beta: Pdhb (119067474).
Step 2: 2-(alpha-Hydroxyethyl)thiamine diphosphate + Enzyme N6-(lipoyl)lysine <=> [Dihydrolipoyllysine-residue acetyltransferase] S-acetyldihydrolipoyllysine + Thiamin diphosphate (R03270, EC 1.2.4.1). Catalysed by pyruvate dehydrogenase E1 component subunit alpha: 119066897, 119076525; pyruvate dehydrogenase E1 component subunit beta: Pdhb.
Step 3: [Dihydrolipoyllysine-residue acetyltransferase] S-acetyldihydrolipoyllysine <=> Acetyl-CoA + Enzyme N6-(dihydrolipoyl)lysine. Acetyl-CoA + Enzyme N6-(dihydrolipoyl)lysine <=> CoA + [Dihydrolipoyllysine-residue acetyltransferase] S-acetyldihydrolipoyllysine (R02569, EC 2.3.1.12). Catalysed by pyruvate dehydrogenase E2 component (dihydrolipoyllysine-residue acetyltransferase): muc (119084688).
  Alternative to steps 1-3: Pyruvate => Acetyl-CoA. Pyruvate + CoA + NAD+ <=> Acetyl-CoA + CO2 + NADH + H+ (R00209, EC 1.2.1.104). Catalysed by pyruvate dehydrogenase E1 component subunit alpha: 119066897, 119076525; pyruvate dehydrogenase E1 component subunit beta: Pdhb; dihydrolipoyl dehydrogenase: 119083169; pyruvate dehydrogenase E2 component (dihydrolipoyllysine-residue acetyltransferase): muc.
Step 4: Enzyme N6-(dihydrolipoyl)lysine <=> Enzyme N6-(lipoyl)lysine. Enzyme N6-(dihydrolipoyl)lysine + NAD+ <=> Enzyme N6-(lipoyl)lysine + NADH + H+ (R07618, EC 1.8.1.4). Catalysed by dihydrolipoyl dehydrogenase: 119083169.

[Further reactions]
  alpha-D-Glucose <=> beta-D-Glucose (R01602, EC 5.1.3.3). Catalysed by aldose 1-epimerase: 119072848, 119073982, 119073984, 119074249.
  beta-D-Glucose => beta-D-Glucose 6-phosphate. ATP + beta-D-Glucose <=> ADP + beta-D-Glucose 6-phosphate (R01600, EC 2.7.1.1). Catalysed by hexokinase: 119066381, Hex-A, 119079496, 119081039, 119083460.
  alpha-D-Glucose 6-phosphate => alpha-D-Glucose. alpha-D-Glucose 6-phosphate + H2O <=> alpha-D-Glucose + Orthophosphate (R01788, EC 3.1.3.9). Catalysed by glucose-6-phosphatase: 119074499, 119080483.
  alpha-D-Glucose 6-phosphate <=> beta-D-Glucose 6-phosphate (R02739, EC 5.1.3.15, 5.3.1.9). Catalysed by glucose-6-phosphate 1-epimerase: 119085142; glucose-6-phosphate isomerase: Pgi.
  alpha-D-Glucose 6-phosphate <=> beta-D-Fructose 6-phosphate (R02740, EC 5.3.1.9). Catalysed by glucose-6-phosphate isomerase: Pgi.
  2,3-Bisphospho-D-glycerate => 2-Phospho-D-glycerate. 2,3-Bisphospho-D-glycerate + H2O <=> 2-Phospho-D-glycerate + Orthophosphate (R09532, EC 3.1.3.80). Catalysed by multiple inositol-polyphosphate phosphatase / 2,3-bisphosphoglycerate 3-phosphatase: 119066106, 119066471, 119066771, 119067361, 119067792, 119068066, 119068517, 119068753, 119068984, 119069450, 119073531, 119074259, 119076080, 119076377, 119076755, 119077331, 119079221, 119080036, 119080041, 119080281, 119080726, 119080921, 119081320, 119081587, 119081942, 119084219, Mipp2 (119084478), 119084976, 119085326, 119086031, 119086035.
  Acetate => Acetyl-CoA. ATP + Acetate + CoA <=> AMP + Diphosphate + Acetyl-CoA (R00235, EC 6.2.1.1). Catalysed by acetyl-CoA synthetase: AcCoAS (119080690).
  Acetaldehyde <=> Acetate. Acetaldehyde + NAD+ + H2O <=> Acetate + NADH + H+ (R00710, EC 1.2.1.3). Catalysed by aldehyde dehydrogenase (NAD+): 119069342, 119069345, Aldh (119081015), 119082402, 119085058, 119085254; aldehyde dehydrogenase family 7 member A1: Aldh7A1 (119070278).
  Acetaldehyde <=> Acetate. Acetaldehyde + NADP+ + H2O <=> Acetate + NADPH + H+ (R00711, EC 1.2.1.5). Catalysed by aldehyde dehydrogenase (NAD(P)+): Aldh-III (119079331), 119085402.
  (S)-Lactate <=> Pyruvate. (S)-Lactate + NAD+ <=> Pyruvate + NADH + H+ (R00703, EC 1.1.1.27). Catalysed by L-lactate dehydrogenase: Ldh (119077504).
  Ethanol <=> Acetaldehyde. Ethanol + NADP+ <=> Acetaldehyde + NADPH + H+ (R00746, EC 1.1.1.2). Catalysed by alcohol dehydrogenase (NADP+): 119067229, 119071849, 119073583.
  Ethanol <=> Acetaldehyde. Ethanol + NAD+ <=> Acetaldehyde + NADH + H+ (R00754, EC 1.1.1.1). Catalysed by S-(hydroxymethyl)glutathione dehydrogenase / alcohol dehydrogenase: Fdh (119068727), 119071929, 119084974, 119084975.
  D-Glucose 1-phosphate <=> alpha-D-Glucose 6-phosphate (R00959, EC 5.4.2.2). Catalysed by phosphoglucomutase: Pgm1 (119076429), Pgm2a (119081920).

The pathway described above: Glycolysis / Gluconeogenesis - Bradysia coprophila
KEGG pathway bcoo00010
Class: Metabolism > Carbohydrate metabolism

[Modules complete in this genome]
  Glycolysis, core module involving three-carbon compounds (M00002)
  Gluconeogenesis, oxaloacetate => fructose-6P (M00003)
  Glycolysis (Embden-Meyerhof pathway), glucose => pyruvate (M00001)
  Pyruvate oxidation, pyruvate => acetyl-CoA (M00307)
